# augustus_masked-scaffold18214-abinit-gene-0.0 targets (part 4 of 5)

Organism: Castanea mollissima
Source: PlantRegMap

Genes with the motif in their promoter, continued:
g7642, g23872, maker-scaffold09092-augustus-gene-0.2, g42976, g55392, g22673, g19733, g52301, snap_masked-scaffold07837-abinit-gene-0.7, maker-scaffold02000-augustus-gene-0.33, maker-scaffold12678-snap-gene-0.9, g35023, maker-scaffold00034-augustus-gene-2.7, g15387, g68813, g11979, maker-scaffold12898-augustus-gene-0.7, g16083, maker-scaffold07946-augustus-gene-0.14, maker-scaffold00406-snap-gene-0.48, augustus_masked-scaffold05973-abinit-gene-0.0, maker-scaffold15186-snap-gene-0.7, maker-scaffold02406-snap-gene-0.26, g50751, g47650,
g46423, g71728, g57662, maker-scaffold00092-snap-gene-1.43, g61159, g32602, g28344, augustus_masked-scaffold00873-abinit-gene-0.0, g39507, g55946, snap_masked-scaffold36134-abinit-gene-0.5, g43995, maker-scaffold01228-augustus-gene-0.65, g31286, g56253, g25659, augustus_masked-scaffold06711-abinit-gene-0.0, g26010, g18467, snap_masked-scaffold07525-abinit-gene-0.4, g24617, g44659, g40929, augustus_masked-scaffold04440-abinit-gene-0.3, g2572,
maker-scaffold00128-augustus-gene-1.29, g49130, maker-scaffold04874-augustus-gene-0.8, g26918, g43462, g75090, augustus_masked-scaffold01823-abinit-gene-0.0, augustus_masked-scaffold00737-abinit-gene-0.14, g52116, g79672, g46583, g77862, g42695, augustus_masked-scaffold03878-abinit-gene-0.5, g47205, g19307, g44240, g56913, g70527, augustus_masked-scaffold02306-abinit-gene-0.10, g24023, maker-scaffold02893-snap-gene-0.48, maker-scaffold05730-snap-gene-0.21, g43164, augustus_masked-scaffold02798-abinit-gene-0.3,
g20934, g73632, augustus_masked-scaffold05003-abinit-gene-0.1, g77338, g37972, g37685, maker-scaffold15498-snap-gene-0.3, g56716, g11486, g67982, g77536, augustus_masked-scaffold10699-abinit-gene-0.1, g12215, g37853, maker-scaffold09380-snap-gene-0.12, g4947, g71933, g23640, augustus_masked-scaffold01984-abinit-gene-0.1, g15331, g64146, g32969, augustus_masked-scaffold34683-abinit-gene-0.0, g29559, maker-scaffold00737-augustus-gene-0.36,
maker-scaffold00745-augustus-gene-0.38, maker-scaffold00824-augustus-gene-0.20, g45495, g65004, g17913, maker-scaffold00389-augustus-gene-1.14, maker-scaffold00009-augustus-gene-1.31, g31797, g78993, maker-scaffold00041-snap-gene-0.46, augustus_masked-scaffold30721-abinit-gene-0.1, g56521, g23101, g47831, g66898, g2122, g19946, snap_masked-scaffold01751-abinit-gene-0.10, g50376, augustus_masked-scaffold23956-abinit-gene-0.0, g76261, g75310, g34701, g63240, maker-scaffold00410-augustus-gene-1.19,
g19360, maker-scaffold00265-snap-gene-0.31, g62290, g67081, g4773, g3516, maker-scaffold06544-augustus-gene-0.15, g70117, g39891, g69859, g74174, g50021, g53321, maker-scaffold24099-snap-gene-0.4, maker-scaffold02333-augustus-gene-0.18, augustus_masked-scaffold00530-abinit-gene-0.1, g28209, augustus_masked-scaffold00019-abinit-gene-0.5, maker-scaffold01098-augustus-gene-0.31, maker-scaffold02914-augustus-gene-0.14, maker-scaffold07319-augustus-gene-0.8, g58151, maker-scaffold01482-augustus-gene-0.24, g71348, maker-scaffold00173-snap-gene-1.24,
maker-scaffold06489-augustus-gene-0.18, g11429, maker-scaffold26478-snap-gene-0.9, augustus_masked-scaffold16363-abinit-gene-0.0, maker-scaffold09408-snap-gene-0.13, g4977, augustus_masked-scaffold07442-abinit-gene-0.2, maker-scaffold05414-snap-gene-0.10, g40491, g1328, g20219, g17238, g41378, g47834, maker-scaffold00886-augustus-gene-0.35, g10008, maker-scaffold01545-augustus-gene-0.17, g17002, g61562, g18090, g2115, g53799, g45880, maker-scaffold00965-augustus-gene-0.44, g74386,
augustus_masked-scaffold05304-abinit-gene-0.5, g17266, maker-scaffold05519-augustus-gene-0.22, g56575, g50660, augustus_masked-scaffold00121-abinit-gene-1.0, g41823, g33689, maker-scaffold00491-augustus-gene-1.12, g28037, g45525, g26389, augustus_masked-scaffold02650-abinit-gene-0.6, augustus_masked-scaffold00438-abinit-gene-0.4, g26770, g56995, g62518, snap_masked-scaffold02395-abinit-gene-0.24, g51130, g6360, augustus_masked-scaffold08314-abinit-gene-0.2, g12446, g12943, maker-scaffold22718-snap-gene-0.7, g28819,
g44230, snap_masked-scaffold26772-abinit-gene-0.1, maker-scaffold07062-snap-gene-0.18, maker-scaffold01595-augustus-gene-0.18, g19856, g10752, g44273, g72817, g70836, augustus_masked-scaffold00103-abinit-gene-1.2, g7077, g33196, g27686, g62758, g23565, maker-scaffold00295-augustus-gene-0.30, g39585, g73381, augustus_masked-scaffold07702-abinit-gene-0.4, g52291, augustus_masked-scaffold08100-abinit-gene-0.0, g28878, augustus_masked-scaffold00732-abinit-gene-0.7, g12606, augustus_masked-scaffold22434-abinit-gene-0.0,
snap_masked-scaffold33444-abinit-gene-0.3, g55173, g1857, g41348, g9915, g71601, g48363, g44710, augustus_masked-scaffold01148-abinit-gene-0.10, g51212, g66431, g73681, g73804, g50512, augustus_masked-scaffold40359-abinit-gene-0.0, augustus_masked-scaffold19636-abinit-gene-0.0, g1701, g21625, g76623, g43193, g43644, augustus_masked-scaffold03181-abinit-gene-0.7, g23309, g6975, g17425,
g20746, augustus_masked-scaffold05722-abinit-gene-0.0, g52457, g13255, g36181, g75644, g69884, maker-scaffold15866-snap-gene-0.10, g459, maker-scaffold18014-snap-gene-0.5, g62504, maker-scaffold04373-augustus-gene-0.14, maker-scaffold05612-snap-gene-0.12, g26382, g71202, g16127, maker-scaffold02940-augustus-gene-0.17, snap_masked-scaffold05046-abinit-gene-0.7, g15817, maker-scaffold20016-snap-gene-0.8, g68040, maker-scaffold01606-augustus-gene-0.29, g18308, maker-scaffold21108-snap-gene-0.5, g6314,
maker-scaffold00237-augustus-gene-0.28, maker-scaffold02023-augustus-gene-0.31, g7330, g60576, maker-scaffold01238-augustus-gene-0.41, g9580, g49834, g61203, maker-scaffold01674-augustus-gene-0.31, augustus_masked-scaffold16775-abinit-gene-0.0, g36272, g58803, g44306, snap_masked-scaffold05026-abinit-gene-0.13, maker-scaffold01479-augustus-gene-0.26, maker-scaffold00729-augustus-gene-0.41, maker-scaffold01255-augustus-gene-0.26, augustus_masked-scaffold09467-abinit-gene-0.1, maker-scaffold08258-snap-gene-0.18, g15798, augustus_masked-scaffold13922-abinit-gene-0.0, augustus_masked-scaffold05822-abinit-gene-0.0, snap_masked-scaffold21249-abinit-gene-0.6, augustus_masked-scaffold08396-abinit-gene-0.1, maker-scaffold14156-snap-gene-0.5,
maker-scaffold04609-snap-gene-0.29, maker-scaffold03042-augustus-gene-0.20, g72628, g33895, g17018, g32011, g46207, g70134, g15484, maker-scaffold00097-augustus-gene-0.32, augustus_masked-scaffold19384-abinit-gene-0.0, g67017, g17219, augustus_masked-scaffold05823-abinit-gene-0.0, g76664, g52361, g78583, g8042, g7898, augustus_masked-scaffold02194-abinit-gene-0.1, g30064, g28628, snap_masked-scaffold02567-abinit-gene-0.20, augustus_masked-scaffold19589-abinit-gene-0.0, maker-scaffold12040-snap-gene-0.9,
g18114, g11880, maker-scaffold08888-snap-gene-0.9, maker-scaffold09407-snap-gene-0.5, augustus_masked-scaffold18651-abinit-gene-0.0, g51099, augustus_masked-scaffold30351-abinit-gene-0.0, snap_masked-scaffold03248-abinit-gene-0.4, g60664, g59247, g18597, augustus_masked-scaffold02894-abinit-gene-0.6, g28718, g59582, g7430, g15556, g98, maker-scaffold04680-snap-gene-0.23, maker-scaffold36070-augustus-gene-0.6, g56980, g5290, g74183, g26177, g26361, g14038,
g54199, g26831, g56451, augustus_masked-scaffold06396-abinit-gene-0.2, maker-scaffold09803-snap-gene-0.16, g67925, maker-scaffold02595-snap-gene-0.26, augustus_masked-scaffold02416-abinit-gene-0.10, g89, g41653, g79676, maker-scaffold05478-augustus-gene-0.14, g50161, g43964, g60938, g23017, g74254, g71137, g8903, maker-scaffold21660-snap-gene-0.5, augustus_masked-scaffold11891-abinit-gene-0.0, augustus_masked-scaffold25032-abinit-gene-0.1, maker-scaffold00198-augustus-gene-1.25, g3778, g40653,
maker-scaffold11883-augustus-gene-0.10, g51688, g11710, g57144, g80260, maker-scaffold00446-snap-gene-0.34, maker-scaffold08386-augustus-gene-0.7, maker-scaffold00133-augustus-gene-1.20, augustus_masked-scaffold15257-abinit-gene-0.1, g50010, maker-scaffold05100-augustus-gene-0.16, maker-scaffold00797-augustus-gene-0.24, g60881, augustus_masked-scaffold02141-abinit-gene-0.1, g37103, maker-scaffold00024-augustus-gene-1.50, maker-scaffold00221-snap-gene-0.32, g7424, augustus_masked-scaffold08938-abinit-gene-0.0, g24452, g2484, snap_masked-scaffold00164-abinit-gene-1.30, g19427, g30467, maker-scaffold00678-snap-gene-0.24,
g47847, g42017, snap_masked-scaffold01802-abinit-gene-0.18, augustus_masked-scaffold02407-abinit-gene-0.14, g53997, g76250, g21856, g9663, augustus_masked-scaffold22526-abinit-gene-0.1, augustus_masked-scaffold07837-abinit-gene-0.5, maker-scaffold04875-augustus-gene-0.15, maker-scaffold00639-snap-gene-0.51, augustus_masked-scaffold00792-abinit-gene-0.5, g53542, g28500, maker-scaffold02093-augustus-gene-0.38, g1324, g19373, g7107, g31721, g6517, maker-scaffold00004-augustus-gene-2.31, g40844, maker-scaffold00486-snap-gene-0.46, g68057,
g2032, g45361, maker-scaffold01367-augustus-gene-0.38, g39298, augustus_masked-scaffold07503-abinit-gene-0.1, g49876, maker-scaffold06494-snap-gene-0.10, g24342, maker-scaffold00028-snap-gene-1.55, g49325, maker-scaffold00078-snap-gene-1.48, g50879, g33667, g72017, g69231, snap_masked-scaffold03967-abinit-gene-0.16, g40979, g1312, g52380, g78363, g77835, g16389, g2065, g56585, g71243,
g66172, augustus_masked-scaffold09498-abinit-gene-0.2, g75967, g3536, g16289, g14233, g73981, snap_masked-scaffold38868-abinit-gene-0.2, g62519, g62815, maker-scaffold02621-augustus-gene-0.19, augustus_masked-scaffold01462-abinit-gene-0.6, g76794, g2423, maker-scaffold01178-snap-gene-0.39, maker-scaffold11777-augustus-gene-0.6, g13657, augustus_masked-scaffold21325-abinit-gene-0.0, g54253, augustus_masked-scaffold09223-abinit-gene-0.2, g67048, g1462, maker-scaffold10170-snap-gene-0.6, g72780, g53924,
g64854, augustus_masked-scaffold12021-abinit-gene-0.0, g26292, maker-scaffold09816-augustus-gene-0.13, maker-scaffold07995-snap-gene-0.10, g24518, maker-scaffold01622-augustus-gene-0.28, g61674, g37199, maker-scaffold03592-snap-gene-0.25, g15983, maker-scaffold09096-snap-gene-0.15, g22694, g69688, snap_masked-scaffold02486-abinit-gene-0.18, g77144, g69692, g5633, g51573, g10037, g62734, g49211, augustus_masked-scaffold00777-abinit-gene-0.12, augustus_masked-scaffold00081-abinit-gene-1.0, g7760,
g16628, maker-scaffold04252-augustus-gene-0.10, g71005, g74973, g36958, g7412, maker-scaffold03017-snap-gene-0.19, g4910, augustus_masked-scaffold01347-abinit-gene-0.12, g26850, maker-scaffold04308-augustus-gene-0.16, maker-scaffold00384-snap-gene-0.36, g42016, g5761, g66094, g55851, maker-scaffold19661-augustus-gene-0.5, maker-scaffold07242-snap-gene-0.8, g19937, augustus_masked-scaffold02910-abinit-gene-0.0, g37125, g43345, maker-scaffold07949-snap-gene-0.12, g71676, g49728,
augustus_masked-scaffold03558-abinit-gene-0.0, g67305, g72205, snap_masked-scaffold13401-abinit-gene-0.4, augustus_masked-scaffold10753-abinit-gene-0.2, g2214, g48835, maker-scaffold01628-augustus-gene-0.26, g16381, g27649, g60721, g44635, maker-scaffold01663-augustus-gene-0.28, g58862, g13284, g33679, maker-scaffold28527-snap-gene-0.3, g57261, g31499, g35219, g17872, g61493, augustus_masked-scaffold02163-abinit-gene-0.3, g33761, g956,
maker-scaffold04072-augustus-gene-0.16, g33025, maker-scaffold06310-augustus-gene-0.11, g72108, maker-scaffold16864-augustus-gene-0.8, augustus_masked-scaffold03219-abinit-gene-0.0, maker-scaffold07399-augustus-gene-0.6, maker-scaffold08687-augustus-gene-0.3, g79844, maker-scaffold01594-augustus-gene-0.20, g36997, g25934, g28825, augustus_masked-scaffold02392-abinit-gene-0.0, g9102, g14995, g75626, g21398, g31160, augustus_masked-scaffold07082-abinit-gene-0.0, maker-scaffold10351-augustus-gene-0.13, g70482, g16896, maker-scaffold01637-augustus-gene-0.33, maker-scaffold11657-augustus-gene-0.6,
maker-scaffold00491-snap-gene-1.13, g72904, g44267, g12056, g67285, g12366, g68679, g54496, g54090, g26558, g8693, maker-scaffold03439-augustus-gene-0.15, g70343, g49841, g24972, g67347, maker-scaffold11705-snap-gene-0.11, maker-scaffold18125-snap-gene-0.2, g66632, g71187, augustus_masked-scaffold06670-abinit-gene-0.3, g1221, augustus_masked-scaffold01426-abinit-gene-0.6, g3028, augustus_masked-scaffold00381-abinit-gene-0.14,
g22120, g42080, snap_masked-scaffold02735-abinit-gene-0.22, g29514, maker-scaffold00094-snap-gene-1.49, g26709, g12523, g42805, g67929, maker-scaffold11497-augustus-gene-0.7, g18868, g44680, g55298, g7806, augustus_masked-scaffold06186-abinit-gene-0.0, augustus_masked-scaffold08551-abinit-gene-0.0, maker-scaffold00721-snap-gene-0.26, maker-scaffold06086-augustus-gene-0.7, g75037, augustus_masked-scaffold01809-abinit-gene-0.7, g1424, g75351, g61208, maker-scaffold00032-augustus-gene-0.16, g74165,
g50489, g66165, maker-scaffold08115-snap-gene-0.17, g992, g79793, g48521, g19971, g3333, g71367, g76643, g58318, g39941, g17513, g31906, g34203, snap_masked-scaffold04332-abinit-gene-0.10, g38198, maker-scaffold02443-augustus-gene-0.21, g20224, maker-scaffold01397-augustus-gene-0.41, augustus_masked-scaffold01229-abinit-gene-0.4, g43270, maker-scaffold04099-snap-gene-0.9, maker-scaffold00135-augustus-gene-1.31, maker-scaffold18994-augustus-gene-0.2,
g61919, maker-scaffold02921-augustus-gene-0.25, g80166, snap_masked-scaffold03901-abinit-gene-0.17, g65131, g21592, maker-scaffold00713-augustus-gene-0.38, augustus_masked-scaffold01827-abinit-gene-0.5, snap_masked-scaffold07879-abinit-gene-0.6, g2853, g66687, g47439, g38448, g68883, augustus_masked-scaffold01622-abinit-gene-0.0, maker-scaffold17153-snap-gene-0.3, g63002, augustus_masked-scaffold02110-abinit-gene-0.0, g9180, g42796, maker-scaffold19357-snap-gene-0.3, g19821, g65054, augustus_masked-scaffold00491-abinit-gene-0.10, augustus_masked-scaffold02263-abinit-gene-0.2,
g20703, g36254, g60876, augustus_masked-scaffold09978-abinit-gene-0.2, g12611, g52130, g75165, augustus_masked-scaffold01927-abinit-gene-0.0, g63359, snap_masked-scaffold05972-abinit-gene-0.7, maker-scaffold02272-augustus-gene-0.36, g40247, g5238, g59170, g53736, g23, g6108, maker-scaffold06055-snap-gene-0.18, g8676, g41638, augustus_masked-scaffold03750-abinit-gene-0.6, g12576, g75142, g62885, maker-scaffold04603-snap-gene-0.26,
g51171, maker-scaffold04502-snap-gene-0.30, g4394, g5394, g67494, g34754, maker-scaffold01978-snap-gene-0.27, g35421, g7333, g77635, augustus_masked-scaffold33771-abinit-gene-0.0, maker-scaffold02941-snap-gene-0.19, g71185, maker-scaffold02397-snap-gene-0.31, g5990, g33823, g52364, maker-scaffold13380-augustus-gene-0.4, g4044, g20832, augustus_masked-scaffold08328-abinit-gene-0.0, g21963, g69909, maker-scaffold04203-snap-gene-0.20, maker-scaffold00462-augustus-gene-1.14,
g1609, g20196, g75903, g29832, g32487, g11357, maker-scaffold15955-augustus-gene-0.4, g330, maker-scaffold00640-augustus-gene-0.46, g4127, g40896, maker-scaffold00010-snap-gene-0.38, maker-scaffold04113-augustus-gene-0.9, g72363, g63761, g16248, maker-scaffold04277-augustus-gene-0.8, g71382, g74881, maker-scaffold07213-augustus-gene-0.3, g42679, augustus_masked-scaffold01840-abinit-gene-0.12, g78484, maker-scaffold40218-snap-gene-0.4, maker-scaffold06104-snap-gene-0.17,
g54324, g47735, g56061, maker-scaffold00109-augustus-gene-1.25, augustus_masked-scaffold20932-abinit-gene-0.0, snap_masked-scaffold00258-abinit-gene-0.39, maker-scaffold01395-snap-gene-0.40, augustus_masked-scaffold08311-abinit-gene-0.3, g78066, g9326, g70879, augustus_masked-scaffold03636-abinit-gene-0.6, snap_masked-scaffold09760-abinit-gene-0.4, g30577, maker-scaffold02448-snap-gene-0.25, g1329, g1003, g69597, g73856, g22229, maker-scaffold04342-augustus-gene-0.13, g4512, maker-scaffold03805-augustus-gene-0.19, g68102, g67011,
maker-scaffold00508-augustus-gene-0.34, g52836, g73540, g23002, g30387, g24747, g17599, g2827, maker-scaffold05096-snap-gene-0.12, maker-scaffold04980-augustus-gene-0.6, maker-scaffold05416-snap-gene-0.19, g72647, g20324, snap_masked-scaffold01307-abinit-gene-0.17, g79866, g36244, maker-scaffold04480-snap-gene-0.14, g48908, maker-scaffold34174-augustus-gene-0.3, augustus_masked-scaffold22025-abinit-gene-0.0, augustus_masked-scaffold36397-abinit-gene-0.0, g75968, maker-scaffold00074-augustus-gene-0.31, g8281, g2943,
g23514, g58729, snap_masked-scaffold10795-abinit-gene-0.5, g35520, g62154, g76390, g68113, maker-scaffold15950-snap-gene-0.6, snap_masked-scaffold00801-abinit-gene-0.35, augustus_masked-scaffold01874-abinit-gene-0.10, g64741, maker-scaffold03506-augustus-gene-0.17, g58796, g12486, g54382, g41214, g76498, g53548, maker-scaffold15916-snap-gene-0.5, augustus_masked-scaffold05569-abinit-gene-0.0, g13911, maker-scaffold28713-snap-gene-0.2, g63991, augustus_masked-scaffold00178-abinit-gene-1.2, g8409,
g42865, g73904, g41676, g59498, g34031, g18624, g8295, augustus_masked-scaffold35392-abinit-gene-0.0, g63787, maker-scaffold09094-snap-gene-0.14, g26492, g58524, g53389, g28399, maker-scaffold04558-augustus-gene-0.8, augustus_masked-scaffold01862-abinit-gene-0.8, g44119, g49737, g22482, maker-scaffold00775-augustus-gene-0.34, augustus_masked-scaffold08026-abinit-gene-0.3, maker-scaffold04269-augustus-gene-0.26, maker-scaffold01027-snap-gene-0.46, g17565, g59912,
augustus_masked-scaffold07322-abinit-gene-0.4, g65203, g36867, g43529, maker-scaffold03546-snap-gene-0.26, maker-scaffold09765-augustus-gene-0.9, augustus_masked-scaffold00932-abinit-gene-0.16, g39565, maker-scaffold05232-augustus-gene-0.16, snap_masked-scaffold09803-abinit-gene-0.10, g11927, g73189, augustus_masked-scaffold00359-abinit-gene-0.0, g79209, g15913, maker-scaffold03267-snap-gene-0.18, maker-scaffold03775-augustus-gene-0.15, g33526, augustus_masked-scaffold10645-abinit-gene-0.0, g4523, augustus_masked-scaffold02459-abinit-gene-0.7, g79171, augustus_masked-scaffold06050-abinit-gene-0.1, maker-scaffold05224-augustus-gene-0.17, maker-scaffold01394-augustus-gene-0.30,
augustus_masked-scaffold04746-abinit-gene-0.4, augustus_masked-scaffold00092-abinit-gene-1.15, g67873, maker-scaffold00240-augustus-gene-1.25, g78565, g51912, g2551, maker-scaffold02549-augustus-gene-0.29, augustus_masked-scaffold04766-abinit-gene-0.5, g13005, augustus_masked-scaffold02584-abinit-gene-0.6, maker-scaffold02260-augustus-gene-0.22, maker-scaffold01615-snap-gene-0.46, g15586, g3654, snap_masked-scaffold20207-abinit-gene-0.1, g9233, g7141, g15228, g72556, g44920, augustus_masked-scaffold07334-abinit-gene-0.0, maker-scaffold01307-augustus-gene-0.31, g77025, g27697,
g65526, maker-scaffold07308-snap-gene-0.10, g54389, g1370, g8021, g17595, g77035, g58004, snap_masked-scaffold09659-abinit-gene-0.6, maker-scaffold04410-snap-gene-0.23, g21070, maker-scaffold06007-snap-gene-0.23, g1163, g74949, g31077, g75395, augustus_masked-scaffold05033-abinit-gene-0.0, maker-scaffold03931-snap-gene-0.16, g44707, g55836, maker-scaffold14766-snap-gene-0.5, g17234, g19662, g76450, maker-scaffold08824-augustus-gene-0.9,
g14080, augustus_masked-scaffold02573-abinit-gene-0.8, g34070, g44055, g40777, g22341, g6561, g51926, snap_masked-scaffold12483-abinit-gene-0.3, g16761, g69045, g57309, maker-scaffold06143-snap-gene-0.16, g55602, g34949, g15015, g68576, maker-scaffold00486-snap-gene-0.45, g34063, g23887, g72659, augustus_masked-scaffold01325-abinit-gene-0.1, g29722, g16594, g25350,
g626, g41981, g57723, g28743, maker-scaffold10230-augustus-gene-0.7, g32928, g25647, g63632, g79280, g70917, g39205, g20636, maker-scaffold04668-snap-gene-0.22, maker-scaffold08046-augustus-gene-0.7, g56949, maker-scaffold06761-snap-gene-0.9, augustus_masked-scaffold08721-abinit-gene-0.0, augustus_masked-scaffold00870-abinit-gene-0.0, augustus_masked-scaffold00438-abinit-gene-1.2, g53740, augustus_masked-scaffold02111-abinit-gene-0.8, g52438, maker-scaffold07568-augustus-gene-0.15, maker-scaffold01758-snap-gene-0.33, g29738,
maker-scaffold03941-snap-gene-0.30, maker-scaffold01172-snap-gene-0.42, maker-scaffold07964-snap-gene-0.13, maker-scaffold01494-augustus-gene-0.32, g60012, maker-scaffold01210-snap-gene-0.42, g35294, g51981, snap_masked-scaffold31522-abinit-gene-0.6, g36026, g7706, g71124, g72215, maker-scaffold10303-snap-gene-0.12, g23128, g37910, g73914, g3325, g75387, g36015, g20288, g5232, g62601, augustus_masked-scaffold05222-abinit-gene-0.1, augustus_masked-scaffold03969-abinit-gene-0.1,
maker-scaffold22198-snap-gene-0.3, g56337, g75635, g54429, g6109, g22840, g67042, g76078, g53419, maker-scaffold09036-snap-gene-0.10, g63415, g54357, g33120, maker-scaffold15314-augustus-gene-0.3, augustus_masked-scaffold07205-abinit-gene-0.2, maker-scaffold01386-augustus-gene-0.47, g4502, g52638, snap_masked-scaffold00116-abinit-gene-0.26, maker-scaffold05033-augustus-gene-0.14, augustus_masked-scaffold19815-abinit-gene-0.0, g7480, maker-scaffold00569-snap-gene-0.30, g71634, g76791,
g57618, maker-scaffold01917-snap-gene-0.27, g60410, g841, augustus_masked-scaffold00895-abinit-gene-0.8, g13525, g2322, augustus_masked-scaffold02619-abinit-gene-0.7, maker-scaffold00068-augustus-gene-1.31, snap_masked-scaffold08216-abinit-gene-0.5, maker-scaffold00068-snap-gene-1.38, g28553, g31070, g78862, g51658, maker-scaffold19179-snap-gene-0.5, maker-scaffold10004-snap-gene-0.13, augustus_masked-scaffold39784-abinit-gene-0.1, g7043, maker-scaffold00143-augustus-gene-1.24, g842, maker-scaffold07040-augustus-gene-0.11, g64107, augustus_masked-scaffold06371-abinit-gene-0.5, g67368,
g2053, maker-scaffold01432-augustus-gene-0.40, augustus_masked-scaffold04006-abinit-gene-0.3, g14874, g39981, g38506, g5104, g64335, g41176, g15853, maker-scaffold10619-snap-gene-0.13, augustus_masked-scaffold24662-abinit-gene-0.0, g42042, snap_masked-scaffold01531-abinit-gene-0.21, g17055, g7151, maker-scaffold00062-augustus-gene-0.20, maker-scaffold01469-augustus-gene-0.27, g40136, g32947, maker-scaffold20254-snap-gene-0.4, g75025, g22639, g61169, g29263,
g11932, maker-scaffold02825-snap-gene-0.34, augustus_masked-scaffold07436-abinit-gene-0.1, augustus_masked-scaffold26084-abinit-gene-0.0, g79664, maker-scaffold17841-augustus-gene-0.7, g79877, maker-scaffold03025-augustus-gene-0.15, g20618, g11211, augustus_masked-scaffold01009-abinit-gene-0.18, snap_masked-scaffold10180-abinit-gene-0.5, maker-scaffold01945-augustus-gene-0.30, maker-scaffold00067-augustus-gene-1.37, maker-scaffold00032-snap-gene-1.47, maker-scaffold04441-snap-gene-0.17, g45975, g34102, g12212, g2823, maker-scaffold01653-augustus-gene-0.32, g23069, snap_masked-scaffold32120-abinit-gene-0.0, g8461, maker-scaffold08510-augustus-gene-0.13,
augustus_masked-scaffold24702-abinit-gene-0.0, maker-scaffold07511-augustus-gene-0.7, g74551, maker-scaffold00043-augustus-gene-1.40, snap_masked-scaffold06052-abinit-gene-0.9, g18127, g16383, g27638, g52983, g3675, g15221, g38865, maker-scaffold07390-snap-gene-0.6, maker-scaffold04613-snap-gene-0.19, maker-scaffold16404-snap-gene-0.8, maker-scaffold08886-augustus-gene-0.8, maker-scaffold01146-snap-gene-0.45, maker-scaffold03644-augustus-gene-0.20, g57598, maker-scaffold03031-snap-gene-0.22, g75525, g47123, g38870, augustus_masked-scaffold00485-abinit-gene-0.2, maker-scaffold02563-augustus-gene-0.14,
g8851, snap_masked-scaffold18620-abinit-gene-0.2, g68297, maker-scaffold10100-snap-gene-0.18, snap_masked-scaffold01464-abinit-gene-0.16, maker-scaffold01829-augustus-gene-0.23, g26651, g64597, g13599, maker-scaffold01727-augustus-gene-0.32, g41621, g53958, g65159, g35403, maker-scaffold10801-snap-gene-0.8, g62513, g25607, augustus_masked-scaffold00051-abinit-gene-1.0, g68134, g46126, augustus_masked-scaffold03834-abinit-gene-0.0, g51066, g54633, g23470, maker-scaffold02560-augustus-gene-0.20,
g17633, maker-scaffold02698-augustus-gene-0.21, g32920, g48887, g15628, maker-scaffold02528-snap-gene-0.33, augustus_masked-scaffold02044-abinit-gene-0.9, g54117, g59801, g43414, snap_masked-scaffold01585-abinit-gene-0.19, augustus_masked-scaffold00980-abinit-gene-0.8, g28436, augustus_masked-scaffold02463-abinit-gene-0.3, g34100, maker-scaffold02033-snap-gene-0.31, maker-scaffold00665-augustus-gene-0.29, maker-scaffold01252-snap-gene-0.48, maker-scaffold06347-snap-gene-0.21, g70592, g35846, g65432, g75523, g22090, g18973,
g60742, maker-scaffold00003-snap-gene-2.39, g34758, g27505, g11496, maker-scaffold00082-snap-gene-0.37, g78563, g77489, g37550, maker-scaffold06460-snap-gene-0.14, g70312, maker-scaffold00050-snap-gene-0.38, g64224, augustus_masked-scaffold00018-abinit-gene-1.16, g75701, g33221, g41793, g39530, g72947, g24044, g40879, g32538, g62370, maker-scaffold00573-augustus-gene-0.31, g30529,
maker-scaffold03942-augustus-gene-0.11, g79764, maker-scaffold02634-augustus-gene-0.20, g10541, maker-scaffold00413-augustus-gene-0.42, g39685, g20596, g31318, g57234, maker-scaffold00765-snap-gene-0.26, augustus_masked-scaffold04602-abinit-gene-0.6, g76187, maker-scaffold02228-augustus-gene-0.32, g50802, g58687, snap_masked-scaffold14833-abinit-gene-0.4, maker-scaffold00618-augustus-gene-0.44, augustus_masked-scaffold23892-abinit-gene-0.1, maker-scaffold03602-snap-gene-0.19, g9872, maker-scaffold07155-snap-gene-0.14, g38867, g26540, g19512, g57996,
g21242, maker-scaffold00267-snap-gene-1.13, g63212, g41636, g64378, g29685, maker-scaffold01913-snap-gene-0.22, maker-scaffold00686-snap-gene-0.43, g22186, g3901, maker-scaffold02794-snap-gene-0.20, g33516, g42241, g1485, maker-scaffold02707-augustus-gene-0.21, g79183, g18430, g53084, maker-scaffold12079-snap-gene-0.14, maker-scaffold08547-snap-gene-0.11, augustus_masked-scaffold05993-abinit-gene-0.3, g10650, maker-scaffold05702-snap-gene-0.17, g41746, augustus_masked-scaffold01565-abinit-gene-0.0,
g73084, snap_masked-scaffold07883-abinit-gene-0.15, maker-scaffold15889-augustus-gene-0.3, g50168, g38365, augustus_masked-scaffold14017-abinit-gene-0.1, g43723, augustus_masked-scaffold06888-abinit-gene-0.2, augustus_masked-scaffold02790-abinit-gene-0.8, g40413, g1453, g39135, g55087, maker-scaffold00476-snap-gene-0.43, g8853, g54688, maker-scaffold00371-snap-gene-0.30, augustus_masked-scaffold00406-abinit-gene-0.13, g47177, maker-scaffold02589-augustus-gene-0.12, g77966, maker-scaffold06900-augustus-gene-0.12, augustus_masked-scaffold04783-abinit-gene-0.3, g23416, g63676
